Carotenoid biosynthesis - Microbacterium aurantiacum
KEGG pathway mcw00906
Organism: Microbacterium aurantiacum (Prokaryotes > Bacteria > Actinomycetota > Microbacterium)
The steps and any description are KEGG's general ones. This genome's genes are matched to them by orthology.
Only part of this genome's gene assignments is listed here.
Class: Metabolism > Metabolism of terpenoids and polyketides

## Lycopene biosynthesis, geranylgeranyl-PP => lycopene (module M00097, complete in this genome)
Step 1: Geranylgeranyl diphosphate => Prephytoene diphosphate. 2 Geranylgeranyl diphosphate <=> Diphosphate + Prephytoene diphosphate (R02065, EC 2.5.1.32). Catalysed by 15-cis-phytoene synthase: A8L33_11935.
Step 2: Prephytoene diphosphate => 15-cis-Phytoene. Prephytoene diphosphate <=> Diphosphate + 15-cis-Phytoene (R04218, EC 2.5.1.32). Catalysed by 15-cis-phytoene synthase: A8L33_11935.
Step 3: 15-cis-Phytoene => 15,9'-dicis-Phytofluene. Reaction R09653.
Step 4: 15,9'-dicis-Phytofluene => 9,15,9'-tricis-zeta-Carotene. Reaction R09654.
Step 5: 9,15,9'-tricis-zeta-Carotene => 9,9'-dicis-zeta-Carotene. Reaction R09655.
Step 6: 9,9'-dicis-zeta-Carotene => 7,9,9'-tricis-Neurosporene. Reaction R09656.
Step 7: 7,9,9'-tricis-Neurosporene => 7,9,7',9'-tetracis-Lycopene. Reaction R09658.
Step 8: 7,9,7',9'-tetracis-Lycopene => Lycopene. Reaction R07512.
Step 9: From the product of step 2: 15-cis-Phytoene => all-trans-Phytofluene. 15-cis-Phytoene + Acceptor <=> all-trans-Phytofluene + Reduced acceptor (R09692, EC 1.3.99.28, 1.3.99.29, 1.3.99.31). Catalysed by phytoene desaturase: A8L33_06715.
Step 10: all-trans-Phytofluene => all-trans-zeta-Carotene. all-trans-Phytofluene + Acceptor <=> all-trans-zeta-Carotene + Reduced acceptor (R04787, EC 1.3.99.28, 1.3.99.29, 1.3.99.31). Catalysed by phytoene desaturase: A8L33_06715.
Step 11: all-trans-zeta-Carotene => all-trans-Neurosporene. all-trans-zeta-Carotene + Reduced acceptor + Oxygen <=> all-trans-Neurosporene + 2 H2O + Acceptor (R04798, EC 1.3.99.26, 1.3.99.28, 1.3.99.31). Catalysed by phytoene desaturase: A8L33_06715.
Step 12: all-trans-Neurosporene => Lycopene. all-trans-Neurosporene + Reduced acceptor + Oxygen <=> Lycopene + Acceptor + 2 H2O (R04800, EC 1.3.99.26, 1.3.99.31). Catalysed by phytoene desaturase: A8L33_06715.

## Further reactions
Prephytoene diphosphate => 15-cis-Phytoene. Prephytoene diphosphate <=> all-trans-Phytoene + Diphosphate (R07270, EC 2.5.1.32). Catalysed by 15-cis-phytoene synthase: A8L33_11935.

## Modules complete in this genome
Lycopene biosynthesis, geranylgeranyl-PP => lycopene (M00097)
